Organism: Arabidopsis thaliana
Source: MapMan bin assignment (Mercator4 X4, Ensembl Plants 39)

Genes assigned to this bin (10):
AT4G08878, AT4G08895, PHT1;1, PHT1;2, PHT1;3, PHT1;5, PHT1;6, PHT1;7, PHT1;8, PHT1;9

MapMan bin: Nutrient uptake > phosphorus assimilation > phosphate uptake > PHT1 phosphate transporter
Identifier: 25.3.2.1
Parent bin: Nutrient uptake > phosphorus assimilation > phosphate uptake
